Organism: Glaciihabitans arcticus. Proteins placed by automatic annotation (unreviewed entries).

Member: glycerol-3-phosphate dehydrogenase [NAD(P)(+)] (EC 1.1.1.94); glycerol-3-phosphate dehydrogenase (NAD(+)) (EC 1.1.1.8). Genes: gpsA (EYE40_01010, A0A4Q9GSM3)
  sn-glycerol 3-phosphate + NAD(+) = dihydroxyacetone phosphate + NADH + H(+) [RHEA:11092]
  sn-glycerol 3-phosphate + NADP(+) = dihydroxyacetone phosphate + NADPH + H(+) [RHEA:11096]

Pathway: glycerophospholipid metabolism (membrane lipid metabolism) in Glaciihabitans arcticus.
